Protein lipoylation via endogenous pathway in Colwellia demingiae

Class: Protein modification. Proteins placed by automatic annotation (unreviewed entries).

Sub-pathway: protein N(6)-(lipoyl)lysine from octanoyl-[acyl-carrier-protein]
Step 1 of 2: lipoyl(octanoyl) transferase (EC 2.3.1.181). Genes: lipB (ESZ36_02640, A0A5C6QSA9)
  octanoyl-[ACP] + L-lysyl-[protein] = N(6)-octanoyl-L-lysyl-[protein] + holo-[ACP] + H(+) [RHEA:17665]
Step 2 of 2: lipoyl synthase (EC 2.8.1.8). Genes: lipA (ESZ36_02645, A0A5C6QTP5)
  [[Fe-S] cluster scaffold protein carrying a second [4Fe-4S](2+) cluster] + N(6)-octanoyl-L-lysyl-[protein] + 2 oxidized [2Fe-2S]-[ferredoxin] + 2 S-adenosyl-L-methionine + 4 H(+) = [[Fe-S] cluster scaffold protein] + N(6)-[(R)-dihydrolipoyl]-L-lysyl-[protein] + 4 Fe(3+) + 2 hydrogen sulfide + 2 5'-deoxyadenosine + 2 L-methionine + 2 reduced [2Fe-2S]-[ferredoxin] [RHEA:16585]
